One subsystem of AGORA2 Clostridium saudiense JCC, a genome-scale metabolic model of Clostridium saudiense JCC, version 2.01: 13 reactions and 14 genes.

1. Adenosylhomocysteinase, EC 3.3.1.1
   S-Adenosyl-L-homocysteine + H2O <=> Adenosine + L-homocysteine  (cytosol)
   Genes: Clostridium_saudiense_JCC.RAST.CDS.487

2. O-Acetyl-L-homoserine acetate-lyase, EC 2.5.1.49
   O-Acetyl-L-homoserine + Reduced thioredoxin + thiosulfate(2-) <=> Acetate + H+ + L-homocysteine + Sulfite + Oxidized thioredoxin  (cytosol)
   Genes: Clostridium_saudiense_JCC.RAST.CDS.2624

3. cysteine synthase (Thiosulfate), EC 2.5.1.47
   O-Acetyl-L-serine + Reduced thioredoxin + thiosulfate(2-) <=> Acetate + L-cysteine + H+ + Sulfite + Oxidized thioredoxin  (cytosol)
   Genes: Clostridium_saudiense_JCC.RAST.CDS.2189 or Clostridium_saudiense_JCC.RAST.CDS.1882

4. 5-MethyltetrahydrofolateL-homocysteine S-methyltransferase, EC 2.1.1.13
   5-Methyltetrahydrofolate + L-homocysteine <=> H+ + L-methionine + 5,6,7,8-Tetrahydrofolate  (cytosol)
   Genes: Clostridium_saudiense_JCC.RAST.CDS.3340

5. Methionine Adenosyltransferase, EC 2.5.1.6
   ATP + H2O + L-methionine => S-Adenosyl-L-methionine + phosphate + Diphosphate  (cytosol)
   Genes: Clostridium_saudiense_JCC.RAST.CDS.2250

6. S-adenosylhomocysteine nucleosidase reversible, EC 3.2.2.9
   S-Adenosyl-L-homocysteine + H2O <=> Adenine + S-Ribosyl-L-homocysteine  (cytosol)
   Genes: (Clostridium_saudiense_JCC.RAST.CDS.1517 or Clostridium_saudiense_JCC.RAST.CDS.217) and (Clostridium_saudiense_JCC.RAST.CDS.217 or Clostridium_saudiense_JCC.RAST.CDS.1517)

7. S-ribosylhomocysteine cleavage enzyme, EC 4.4.1.21
   S-Ribosyl-L-homocysteine => 4,5-dihydroxy-2,3-pentanedione + L-homocysteine  (cytosol)
   Genes: Clostridium_saudiense_JCC.RAST.CDS.1014

8. O-acetylhomoserine (thiol)-lyase, EC 2.5.1.49
   O-Acetyl-L-homoserine + Hydrogen sulfide => Acetate + H+ + L-homocysteine  (cytosol)
   Genes: Clostridium_saudiense_JCC.RAST.CDS.2624

9. homoserine O-succinyltransferase, EC 2.3.1.46
   L-homoserine + Succinyl-CoA => CoA + O-Succinyl-L-homoserine  (cytosol)
   Genes: Clostridium_saudiense_JCC.RAST.CDS.3312

10. O-succinylhomoserine lyase (H2S), irreversible, EC 4.2.99.9
   Hydrogen sulfide + O-Succinyl-L-homoserine => H+ + L-homocysteine + Succinate  (cytosol)
   Genes: Clostridium_saudiense_JCC.RAST.CDS.2624

11. Serine acetyltransferase (EC 2.3.1.30)
   Acetyl-CoA + L-serine => O-Acetyl-L-serine + CoA  (cytosol)
   Genes: Clostridium_saudiense_JCC.RAST.CDS.1881 or Clostridium_saudiense_JCC.RAST.CDS.1532

12. cysteine synthase, EC 2.5.1.47
   O-Acetyl-L-serine + Hydrogen sulfide => Acetate + L-cysteine + H+  (cytosol)
   Genes: Clostridium_saudiense_JCC.RAST.CDS.1882 or Clostridium_saudiense_JCC.RAST.CDS.2189

13. L-Serine Ammonia-Lyase Ec:4.3.1.17
   L-serine => Ammonium + Pyruvate  (cytosol)
   Genes: Clostridium_saudiense_JCC.RAST.CDS.1899 and Clostridium_saudiense_JCC.RAST.CDS.1898

Subsystem: Methionine and cysteine metabolism